beta-Lactam resistance - Hymenobacter cellulosilyticus
KEGG pathway hcu01501
Organism: Hymenobacter cellulosilyticus (Prokaryotes > Bacteria > Bacteroidota > Hymenobacter)
Derived from the reference map by orthology, which does not show that the pathway is active here.
Class: Human Diseases > Drug resistance: antimicrobial

## Interactions and regulation (reference wiring, genes placed by orthology)
- Key: -> activation, -| inhibition, => induced expression, =| repressed expression, --- binding, -+- dissociation, ..> indirect effect, -/- lost interaction, ... state change.
- blaOXA/MUN79_25680 [oxa] -| beta-Lactam antibiotics
- beta-Lactam antibiotics -| MUN79_27050 [mrcA]; MUN79_18960 [mrdA]; the complex of MUN79_14240 [acrB] + MUN79_10485 [acrA] group (MUN79_10485 [acrA], MUN79_12255 [acrA], MUN79_13930 [acrA], MUN79_14235 [acrA]) + MUN79_01950 [tolC] group (MUN79_01950 [tolC], MUN79_02845 [tolC], MUN79_06620 [tolC], MUN79_07370 [tolC], MUN79_10490 [tolC], MUN79_12245 [tolC], MUN79_20350 [tolC], MUN79_13920 [oprM])
- beta-Lactam antibiotics -> MUN79_26855 [blaR1]

## Genes
- MUN79_26855: M56 family metallopeptidase [K02172]
- MUN79_12400: RtcB family protein [K18148]
- MUN79_10485: efflux RND transporter periplasmic adaptor subunit [K03585]
- MUN79_12255: efflux RND transporter periplasmic adaptor subunit [K03585]
- MUN79_13930: efflux RND transporter periplasmic adaptor subunit [K03585]
- MUN79_14235: efflux RND transporter periplasmic adaptor subunit [K03585]
- MUN79_14240: efflux RND transporter permease subunit [K18138]
- MUN79_13920: efflux transporter outer membrane subunit [K18139]
- MUN79_01950: TolC family protein [K12340]
- MUN79_02845: TolC family protein [K12340]
- MUN79_06620: TolC family protein [K12340]
- MUN79_07370: TolC family protein [K12340]
- MUN79_10490: TolC family protein [K12340]
- MUN79_12245: TolC family protein [K12340]
- MUN79_20350: TolC family protein [K12340]
- MUN79_27050: penicillin-binding protein [K05366; EC 2.4.99.28, 3.4.16.4]
- MUN79_18960: peptidoglycan glycosyltransferase [K05515; EC 3.4.16.4]
- blaOXA (MUN79_10695): class D beta-lactamase [K17838; EC 3.5.2.6]
- MUN79_25680: hypothetical protein [K17838; EC 3.5.2.6]
